Organism: Beta vulgaris
Source: MapMan bin assignment (PLAZA 5.0)

Genes assigned to this bin (2):
- EL10Ac9g21939
- EL10Ac2g04911

MapMan bin: Lipid metabolism > fatty acid biosynthesis > acetyl-CoA carboxylation > polymeric acetyl-CoA carboxylase complex > BC-BCCP-BADC subcomplex > regulatory subunit (BADC)
Identifier: 5.1.3.2.3.3
Parent bin: Lipid metabolism > fatty acid biosynthesis > acetyl-CoA carboxylation > polymeric acetyl-CoA carboxylase complex > BC-BCCP-BADC subcomplex
